Lipoprotein biosynthesis (signal peptide cleavage) in Desulfuribacillus alkaliarsenatis

Class: Protein modification. Proteins placed by automatic annotation (unreviewed entries).

Other members. Genes: lspA (BHF68_09955, A0A1E5FZR4)
